GMP biosynthesis in Dorea phocaeensis

Class: Purine metabolism. Proteins placed by automatic annotation (unreviewed entries).

Sub-pathway: GMP from XMP (L-Gln route)
Step 1 of 1: GMP synthase (glutamine-hydrolyzing) (EC 6.3.5.2). Genes: guaA (G5A66_06950, A0A850HJD0)
  XMP + L-glutamine + ATP + H2O = GMP + L-glutamate + AMP + diphosphate + 2 H(+) [RHEA:11680]

Not placed at a step:
Other members. Genes: guaA (G5A66_09275, A0A850HKW2)
